Platelet calcium homeostasis

Organism: Gallus gallus
Source: Reactome R-GGA-418360

Inferred computationally, by protein orthology, from the curated human pathway; names of forms and residue numbers follow that pathway's proteins.

PMID: 18308196, 19422456

Parent pathway: Platelet homeostasis
Contains the pathways:
- Elevation of cytosolic Ca2+ levels
- Reduction of cytosolic Ca++ levels

Participating genes (sub-pathways included) (22): ATP2A2, ATP2A3, ATP2B1, ATP2B2, ATP2B4, ITPR1, ITPR2, ITPR3, NCX1, P2RX2, P2RX3, P2RX4, P2RX5, P2RX6, P2RX7, P2X1, SLC8A2, SLC8A3, SRI, TRPC3, TRPC6, TRPC7